A KEGG organism pathway
Organism: Providencia heimbachae (Prokaryotes > Bacteria > Enterobacteria > Providencia)
Derived from the reference map by orthology, which does not show that the pathway is active here.

Reaction sequence 1:
Step 1: UDP-N-acetyl-alpha-D-glucosamine => UDP-3-O-(3-hydroxytetradecanoyl)-N-acetylglucosamine. (3R)-3-Hydroxytetradecanoyl-[acyl-carrier protein] + UDP-N-acetyl-alpha-D-glucosamine <=> Acyl-carrier protein + UDP-3-O-(3-hydroxytetradecanoyl)-N-acetylglucosamine (R04567, EC 2.3.1.129). Catalysed by UDP-N-acetylglucosamine acyltransferase: lpxA (NCTC12003_03044).
Step 2: UDP-3-O-(3-hydroxytetradecanoyl)-N-acetylglucosamine => UDP-3-O-(3-hydroxytetradecanoyl)-D-glucosamine. UDP-3-O-(3-hydroxytetradecanoyl)-N-acetylglucosamine + H2O <=> UDP-3-O-(3-hydroxytetradecanoyl)-D-glucosamine + Acetate (R04587, EC 3.5.1.108). Catalysed by UDP-3-O-[3-hydroxymyristoyl] N-acetylglucosamine deacetylase: lpxC (NCTC12003_01252).
Step 3: UDP-3-O-(3-hydroxytetradecanoyl)-D-glucosamine => UDP-2,3-bis(3-hydroxytetradecanoyl)glucosamine. UDP-3-O-(3-hydroxytetradecanoyl)-D-glucosamine + (3R)-3-Hydroxytetradecanoyl-[acyl-carrier protein] <=> UDP-2,3-bis(3-hydroxytetradecanoyl)glucosamine + Acyl-carrier protein (R04550, EC 2.3.1.191). Catalysed by UDP-3-O-[3-hydroxymyristoyl] glucosamine N-acyltransferase: lpxD (NCTC12003_03046).
Step 4: UDP-2,3-bis(3-hydroxytetradecanoyl)glucosamine => Lipid X. UDP-2,3-bis(3-hydroxytetradecanoyl)glucosamine + H2O <=> UMP + Lipid X (R04549, EC 3.6.1.54). Catalysed by UDP-2,3-diacylglucosamine hydrolase: lpxH (NCTC12003_01102).
Step 5: UDP-2,3-bis(3-hydroxytetradecanoyl)glucosamine + Lipid X => Lipid A disaccharide. UDP-2,3-bis(3-hydroxytetradecanoyl)glucosamine + Lipid X <=> UDP + Lipid A disaccharide (R04606, EC 2.4.1.182). Catalysed by lipid-A-disaccharide synthase: lpxB (NCTC12003_03043).
Step 6: Lipid A disaccharide => 2,3,2'3'-Tetrakis(3-hydroxytetradecanoyl)-D-glucosaminyl-1,6-beta-D-glucosamine 1,4'-bisphosphate. ATP + Lipid A disaccharide <=> ADP + 2,3,2'3'-Tetrakis(3-hydroxytetradecanoyl)-D-glucosaminyl-1,6-beta-D-glucosamine 1,4'-bisphosphate (R04657, EC 2.7.1.130). Catalysed by tetraacyldisaccharide 4'-kinase: lpxK (NCTC12003_02749).
Step 7: 2,3,2'3'-Tetrakis(3-hydroxytetradecanoyl)-D-glucosaminyl-1,6-beta-D-glucosamine 1,4'-bisphosphate => 3-Deoxy-D-manno-octulosonyl-lipid IV(A). 2,3,2'3'-Tetrakis(3-hydroxytetradecanoyl)-D-glucosaminyl-1,6-beta-D-glucosamine 1,4'-bisphosphate + CMP-3-deoxy-D-manno-octulosonate <=> 3-Deoxy-D-manno-octulosonyl-lipid IV(A) + CMP (R04658, EC 2.4.99.12). Catalysed by 3-deoxy-D-manno-octulosonic-acid transferase: waaA (NCTC12003_03907).
Step 8: 3-Deoxy-D-manno-octulosonyl-lipid IV(A) => KDO2-lipid IVA. 3-Deoxy-D-manno-octulosonyl-lipid IV(A) + CMP-3-deoxy-D-manno-octulosonate <=> KDO2-lipid IVA + CMP (R05074, EC 2.4.99.13). Catalysed by 3-deoxy-D-manno-octulosonic-acid transferase: waaA.
Step 9: KDO2-lipid IVA => Lauroyl-KDO2-lipid IV(A). Dodecanoyl-[acyl-carrier protein] + KDO2-lipid IVA <=> Lauroyl-KDO2-lipid IV(A) + Acyl-carrier protein (R05146, EC 2.3.1.241). Catalysed by Kdo2-lipid IVA lauroyltransferase/acyltransferase: htrB (NCTC12003_02644).
Step 10: Lauroyl-KDO2-lipid IV(A) => KDO2-lipid A. Tetradecanoyl-[acp] + Lauroyl-KDO2-lipid IV(A) <=> KDO2-lipid A + Acyl-carrier protein (R05075, EC 2.3.1.243). Catalysed by lauroyl-Kdo2-lipid IVA myristoyltransferase: msbB (NCTC12003_02171).

Further reactions:
  Undecaprenyl phosphate alpha-L-Ara4N + 2,3,2'3'-Tetrakis(3-hydroxytetradecanoyl)-D-glucosaminyl-1,6-beta-D-glucosamine 1,4'-bisphosphate => Lipid IIA. Undecaprenyl phosphate alpha-L-Ara4N + 2,3,2'3'-Tetrakis(3-hydroxytetradecanoyl)-D-glucosaminyl-1,6-beta-D-glucosamine 1,4'-bisphosphate <=> Lipid IIA + di-trans,poly-cis-Undecaprenyl phosphate (R09773, EC 2.4.2.43). Catalysed by 4-amino-4-deoxy-L-arabinose transferase: arnT_1 (NCTC12003_00479), arnT_2 (NCTC12003_02330).
  Lipid IIA => Lipid IIB. Palmitoylphosphatidylcholine + Lipid IIA <=> 2-Acyl-sn-glycero-3-phosphocholine + Lipid IIB (R12206, EC 2.3.1.251). Catalysed by lipid IVA palmitoyltransferase: pagP (NCTC12003_01779).
  2,3,2'3'-Tetrakis(3-hydroxytetradecanoyl)-D-glucosaminyl-1,6-beta-D-glucosamine 1,4'-bisphosphate => Lipid IVB. Palmitoylphosphatidylcholine + 2,3,2'3'-Tetrakis(3-hydroxytetradecanoyl)-D-glucosaminyl-1,6-beta-D-glucosamine 1,4'-bisphosphate <=> 2-Acyl-sn-glycero-3-phosphocholine + Lipid IVB (R12187, EC 2.3.1.251). Catalysed by lipid IVA palmitoyltransferase: pagP.
  Undecaprenyl phosphate alpha-L-Ara4N + Lipid IVB => Lipid IIB. Undecaprenyl phosphate alpha-L-Ara4N + Lipid IVB <=> Lipid IIB + di-trans,poly-cis-Undecaprenyl phosphate (R12207, EC 2.4.2.43). Catalysed by 4-amino-4-deoxy-L-arabinose transferase: arnT_1, arnT_2.
  Deacyl-lipid IVA => Deacyl-lipid IVB. Palmitoylphosphatidylcholine + Deacyl-lipid IVA <=> 2-Acyl-sn-glycero-3-phosphocholine + Deacyl-lipid IVB (R12200, EC 2.3.1.251). Catalysed by lipid IVA palmitoyltransferase: pagP.
  (9Z)-Hexadec-9-enoyl-KDO2-lipid IV(A) => Palmitoleoyl-myristoyl-KDO2-lipid A. Tetradecanoyl-[acp] + (9Z)-Hexadec-9-enoyl-KDO2-lipid IV(A) <=> Palmitoleoyl-myristoyl-KDO2-lipid A + Acyl-carrier protein (R12197, EC 2.3.1.243). Catalysed by lauroyl-Kdo2-lipid IVA myristoyltransferase: msbB.
  Undecaprenyl phosphate alpha-L-Ara4N + KDO2-lipid A => alpha-Kdo-(2->4)-alpha-Kdo-(2->6)-[4-P-L-Ara4N]-lipid A. KDO2-lipid A + Undecaprenyl phosphate alpha-L-Ara4N <=> alpha-Kdo-(2->4)-alpha-Kdo-(2->6)-[4-P-L-Ara4N]-lipid A + di-trans,poly-cis-Undecaprenyl phosphate (R09781, EC 2.4.2.43). Catalysed by 4-amino-4-deoxy-L-arabinose transferase: arnT_1, arnT_2.
  KDO2-lipid A => PEtN-KDO2-lipid A. Phosphatidylethanolamine + KDO2-lipid A <=> 1,2-Diacyl-sn-glycerol + PEtN-KDO2-lipid A (R11204, EC 2.7.8.42). Catalysed by KDO II ethanolaminephosphotransferase: eptB (NCTC12003_02602).
  KDO2-lipid A => C16-KDO2-lipid A. Palmitoylphosphatidylcholine + KDO2-lipid A <=> 2-Acyl-sn-glycero-3-phosphocholine + C16-KDO2-lipid A (R12211, EC 2.3.1.251). Catalysed by lipid IVA palmitoyltransferase: pagP.
  D-Arabinose 5-phosphate => 3-Deoxy-D-manno-octulosonate 8-phosphate. 3-Deoxy-D-manno-octulosonate 8-phosphate + Orthophosphate <=> Phosphoenolpyruvate + D-Arabinose 5-phosphate + H2O (R03254, EC 2.5.1.55). Catalysed by 2-dehydro-3-deoxyphosphooctonate aldolase (KDO 8-P synthase): kdsA_2 (NCTC12003_03888), kdsA_1 (NCTC12003_02212).
  3-Deoxy-D-manno-octulosonate 8-phosphate => 3-Deoxy-D-manno-octulosonate. 3-Deoxy-D-manno-octulosonate 8-phosphate + H2O <=> 3-Deoxy-D-manno-octulosonate + Orthophosphate (R03350, EC 3.1.3.45). Catalysed by 3-deoxy-D-manno-octulosonate 8-phosphate phosphatase (KDO 8-P phosphatase): kdsC (NCTC12003_03234).
  3-Deoxy-D-manno-octulosonate => CMP-3-deoxy-D-manno-octulosonate. CTP + 3-Deoxy-D-manno-octulosonate <=> Diphosphate + CMP-3-deoxy-D-manno-octulosonate (R03351, EC 2.7.7.38). Catalysed by 3-deoxy-manno-octulosonate cytidylyltransferase (CMP-KDO synthetase): kdsB_2 (NCTC12003_03889), kdsB_1 (NCTC12003_02746).
  Sedoheptulose 7-phosphate <=> D-glycero-beta-D-manno-Heptose 7-phosphate (R05645, EC 5.3.1.28). Catalysed by D-sedoheptulose 7-phosphate isomerase: gmhA (NCTC12003_00877).
  D-glycero-beta-D-manno-Heptose 7-phosphate => D-glycero-beta-D-manno-Heptose 1,7-bisphosphate. ATP + D-glycero-beta-D-manno-Heptose 7-phosphate <=> ADP + D-glycero-beta-D-manno-Heptose 1,7-bisphosphate (R05646, EC 2.7.1.167). Catalysed by D-beta-D-heptose 7-phosphate kinase / D-beta-D-heptose 1-phosphate adenosyltransferase: hldE (NCTC12003_03127).
  D-glycero-beta-D-manno-Heptose 1,7-bisphosphate => D-glycero-beta-D-manno-Heptose 1-phosphate. D-glycero-beta-D-manno-Heptose 1,7-bisphosphate + H2O <=> D-glycero-beta-D-manno-Heptose 1-phosphate + Orthophosphate (R05647, EC 3.1.3.82). Catalysed by D-glycero-D-manno-heptose 1,7-bisphosphate phosphatase: gmhB (NCTC12003_03024).
  D-glycero-beta-D-manno-Heptose 1-phosphate => ADP-D-glycero-beta-D-manno-heptose. ATP + D-glycero-beta-D-manno-Heptose 1-phosphate <=> Diphosphate + ADP-D-glycero-beta-D-manno-heptose (R05644, EC 2.7.7.70). Catalysed by D-beta-D-heptose 7-phosphate kinase / D-beta-D-heptose 1-phosphate adenosyltransferase: hldE.
  ADP-D-glycero-beta-D-manno-heptose <=> ADP-L-glycero-beta-D-manno-heptose (R05176, EC 5.1.3.20). Catalysed by ADP-L-glycero-D-manno-heptose 6-epimerase: hldD (NCTC12003_03903).
  Sedoheptulose 7-phosphate <=> D-glycero-alpha-D-manno-Heptose 7-phosphate (R09769, EC 5.3.1.28). Catalysed by D-sedoheptulose 7-phosphate isomerase: gmhA.
  D-glycero-alpha-D-manno-Heptose 1,7-bisphosphate => D-glycero-alpha-D-manno-Heptose 1-phosphate. D-glycero-alpha-D-manno-Heptose 1,7-bisphosphate + H2O <=> D-glycero-alpha-D-manno-Heptose 1-phosphate + Orthophosphate (R09771, EC 3.1.3.83). Catalysed by D-glycero-D-manno-heptose 1,7-bisphosphate phosphatase: gmhB.
  Octadecanoyl-[acyl-carrier protein] + H. pylori KDO2-lipid IVA <=> Stearoyl-KDO2-lipid IVA + Acyl-carrier protein (R12193, EC 2.3.1.-). Catalysed by Kdo2-lipid IVA lauroyltransferase/acyltransferase: htrB.
  D-Arabinose 5-phosphate <=> D-Ribulose 5-phosphate (R01530, EC 5.3.1.13). Catalysed by arabinose-5-phosphate isomerase: kpsF (NCTC12003_03890), kdsD (NCTC12003_03233).
  3-Deoxy-D-manno-octulosonyl-lipid IV(A) + CMP-3-deoxy-D-manno-octulosonate <=> Di[3-deoxy-D-manno-octulosonyl]-lipid IV(A) + CMP (R06285, EC 2.4.99.13). Catalysed by 3-deoxy-D-manno-octulosonic-acid transferase: waaA.

Other genes on the map:
  rfaC (NCTC12003_03905): Lipopolysaccharide heptosyltransferase 1 [K02841; EC 2.4.99.23]
  rfaF (NCTC12003_03904): ADP-heptose--LPS heptosyltransferase 2 [K02843; EC 2.4.99.24]
  rfaP (NCTC12003_03915): Lipopolysaccharide core heptose(I) kinase rfaP [K02848; EC 2.7.1.235]
  cptA (NCTC12003_00838): Phosphoethanolamine transferase CptA [K19353; EC 2.7.8.-]
  rfaQ (NCTC12003_03917): Lipopolysaccharide core heptosyltransferase rfaQ [K02849; EC 2.4.99.25]
  pgaC (NCTC12003_00605): Poly-beta-1,6-N-acetyl-D-glucosamine synthase [K19354; EC 2.4.1.-]
  rfaY (NCTC12003_03934): Lipopolysaccharide core heptose(II) kinase rfaY [K02850; EC 2.7.1.-]
  rfaG (NCTC12003_03916): Lipopolysaccharide core biosynthesis protein rfaG [K02844; EC 2.4.1.-]
  rfaJ_3 (NCTC12003_03914): Lipopolysaccharide 1,2-glucosyltransferase [K03275; EC 2.4.1.-]
  rfaJ_2 (NCTC12003_03913): Lipopolysaccharide 1,2-glucosyltransferase [K03276; EC 2.4.1.-]
  NCTC12003_03910: O-antigen ligase RfaL [K02847; EC 2.4.99.26]

Compounds on the reference map, across all species:
UDP-N-acetyl-alpha-D-glucosamine; D-Ribulose 5-phosphate; Acyl-carrier protein; D-Arabinose 5-phosphate; 3-Deoxy-D-manno-octulosonate; Octadecanoyl-[acyl-carrier protein]; CMP-3-deoxy-D-manno-octulosonate; 3-Deoxy-D-manno-octulosonate 8-phosphate; UDP-2,3-bis(3-hydroxytetradecanoyl)glucosamine; UDP-3-O-(3-hydroxytetradecanoyl)-N-acetylglucosamine; Lipid X; 2,3,2'3'-Tetrakis(3-hydroxytetradecanoyl)-D-glucosaminyl-1,6-beta-D-glucosamine 1,4'-bisphosphate; Lipid A disaccharide; Dodecanoyl-[acyl-carrier protein]; Sedoheptulose 7-phosphate; Tetradecanoyl-[acp]; UDP-3-O-(3-hydroxytetradecanoyl)-D-glucosamine; 3-Deoxy-D-manno-octulosonyl-lipid IV(A); KDO2-lipid IVA; KDO2-lipid A; Lauroyl-KDO2-lipid IV(A); ADP-D-glycero-beta-D-manno-heptose; ADP-L-glycero-beta-D-manno-heptose; D-glycero-beta-D-manno-Heptose 7-phosphate; D-glycero-beta-D-manno-Heptose 1-phosphate; D-glycero-beta-D-manno-Heptose 1,7-bisphosphate; 4-O-Phospho-alpha-Kdo-(2->6)-lipid IVA; D-glycero-alpha-D-manno-Heptose 7-phosphate; D-glycero-alpha-D-manno-Heptose 1,7-bisphosphate; D-glycero-alpha-D-manno-Heptose 1-phosphate; GDP-D-glycero-alpha-D-manno-heptose; Lipid IIA; alpha-Kdo-(2->4)-alpha-Kdo-(2->6)-[4-P-L-Ara4N]-lipid A; (9Z)-Hexadec-9-enoyl-KDO2-lipid IV(A); KDO2-lipid A 1-diphosphate; PEtN-KDO2-lipid A; KDO2-lipid A 1-(2-aminoethyl diphosphate); KDO2-lipid A 1,4'-bis(2-aminoethyl diphosphate); Lipid IVB; Deacyl-lipid IVB; Deacyl-lipid IVA; H. pylori KDO2-lipid A; Palmitoleoyl-myristoyl-KDO2-lipid A; 3'-O-Deacylated KDO2-lipid A; C16-KDO2-lipid A; 1-Dephospho-KDO2-lipid A; 1-PEtN-KDO2-lipid A; 1-PEtN-KDO-lipid A; 4'-Dephosphorylated 1-PEtN-KDO-lipid A; H. pylori KDO-lipid A; Stearoyl-KDO2-lipid IVA; Lipid IIB; (S)-2-Hydroxymyristate-modified lipid A; H. pylori KDO2-lipid IVA

The pathway described above: Lipopolysaccharide biosynthesis - Providencia heimbachae
KEGG pathway phei00540
Class: Metabolism > Glycan biosynthesis and metabolism

Lipopolysaccharide (LPS) is the major component of the outer membrane of Gram-negative bacteria consisting of three domains: a hydrophobic anchor called lipid A, a non-repeating core oligosaccharide (OS) and a repetitive glycan polymer called O-antigen or O-polysaccharide (O-PS). The enzymes for the biosynthesis of lipid A are well conserved among Gram-negative bacterial species. The core OS connecting lipid A with O-antigen is divided into inner and outer parts. Five core types, K-12 and R1-R4, are identified in Escherichia coli, with the common inner part composed of Kdo (ketodeoxyoctulosonic acid) and Hep (heptose) residues and the outer part made of various sugar residues. O-antigen is the most variable part used for serotyping of pathogenic Escherichia coli, where about 170 types are known. All three domains are involved in toxicity, pathogenicity, antimicrobial resistance and other activities.

Modules complete in this genome:
  KDO2-lipid A biosynthesis, Raetz pathway, LpxL-LpxM type (M00060)

Related pathways:
  Pentose phosphate pathway; Amino sugar and nucleotide sugar metabolism
